Clusters of the STRING functional association network
Organism: Felis catus

Mostly uncharacterized, incl. CD225/Dispanin family, and Calcium-binding EGF domain: SERPINF1, PIF1, MXRA5, CCDC137, SPOCK2, COL6A6, MMAB, IFITM5, SP7, KRT20, IFITM10, CRTAC1, ISLR2, LRFN1, ZFP62, BRINP2, FAM171A2, IGSF8
Mixed, incl. Peptide cross-linking via chondroitin 4-sulfate glycosaminoglycan, and Cobalamin metabolic process: MXRA5, CCDC137, SPOCK2, COL6A6, MMAB, KRT20
Mixed, incl. Calcium-binding EGF domain, and Uncharacterised protein family UPF0560: PIF1, CRTAC1, LRFN1, BRINP2, FAM171A2, IGSF8
Dynein complex, and Dynactin complex: ACTR1A, DYNLRB1, ACTL10, WDR34, CAPZA3, DYNC1LI1, DYNLT1, WDR60, TCTEX1D4, ACTL8, DNAH9, CAPZA1, DNAH5, DYNC1LI2, DCTN4, ACTL7B, TCTEX1D2, ACTL9, CAPZA2, DNAH14, WDR78, M3XBA8_FELCA, DYNC2LI1, ENSFCAP00000029374, ENSFCAP00000029792, DCTN5, WDR63, ENSFCAP00000034093, TCTEX1D1, DYNC2H1, S100B, DCTN1, DYNLL1, DCTN6, DYNLL2, BICD1, DYNLRB2, ACTR10, CAPZB, DNAL4, DNAH12, DYNC1I2, DCTN2, DNAH7, DYNLT3, RAB6A, ENSFCAP00000053096, DYNC1H1, DYNC1I1, CARMIL1, BICD2, BICDL1, DCTN3, ACTR1B
Dynein complex: DYNLRB1, WDR34, DYNC1LI1, DYNLT1, WDR60, TCTEX1D4, DNAH9, DNAH5, DYNC1LI2, TCTEX1D2, DNAH14, WDR78, DYNC2LI1, ENSFCAP00000029792, WDR63, TCTEX1D1, DYNC2H1, DYNLL1, DYNLL2, DYNLRB2, DNAL4, DNAH12, DYNC1I2, DNAH7, DYNLT3, ENSFCAP00000053096, DYNC1H1, DYNC1I1, BICD2
Cytoplasmic dynein complex: DYNLRB1, WDR34, DYNLT1, WDR60, TCTEX1D4, DYNC1LI2, TCTEX1D2, DYNC2LI1, TCTEX1D1, DYNC2H1, DYNLL1, DYNLL2, DYNLRB2, DNAL4, DYNC1I2, DYNLT3, DYNC1H1
Cytoplasmic dynein complex: DYNLRB1, WDR34, DYNLT1, WDR60, DYNC1LI2, TCTEX1D2, DYNC2LI1, DYNC2H1, DYNLL1, DYNLL2, DYNC1I2, DYNC1H1
Dynein light chain, type 1/2, conserved site, and Dynein 1 light intermediate chain: DYNC1LI2, DYNLL1, DYNLL2, DYNC1I2, DYNC1H1
Intraciliary retrograde transport: WDR34, WDR60, TCTEX1D2, DYNC2LI1, DYNC2H1
Tctex-1-like superfamily, and Roadblock/LC7 domain: TCTEX1D4, TCTEX1D1, DYNLRB2, DNAL4, DYNLT3
Minus-end-directed microtubule motor activity, and Inner dynein arm: DNAH9, DNAH5, WDR78, WDR63, DNAH12, DNAH7, ENSFCAP00000053096
Dynactin complex, and F-actin-capping protein subunit alpha/beta: ACTR1A, ACTL10, CAPZA3, ACTL8, CAPZA1, DCTN4, ACTL7B, ACTL9, CAPZA2, M3XBA8_FELCA, ENSFCAP00000029374, DCTN5, ENSFCAP00000034093, S100B, DCTN1, DCTN6, ACTR10, CAPZB, DCTN2, CARMIL1, BICDL1, DCTN3, ACTR1B
HULC complex, and Histone H2B conserved C-terminal lysine ubiquitination: RNF20, WAC, UBE2A, RAD18, UBE2B, RNF40
Dynactin complex, and F-actin-capping protein subunit alpha/beta, domain 2: ACTR1A, CAPZA3, ACTL8, CAPZA1, DCTN4, M3XBA8_FELCA, DCTN5, DCTN1, DCTN6, ACTR10, CAPZB, DCTN2, BICDL1, DCTN3, ACTR1B
Dynactin complex, and Positive regulation of neuromuscular junction development: ACTR1A, DCTN4, M3XBA8_FELCA, DCTN5, DCTN1, DCTN6, ACTR10, DCTN2, DCTN3, ACTR1B
Mixed, incl. Dynactin subunit 6, and Positive regulation of neuromuscular junction development: ACTR1A, DCTN1, DCTN6, ACTR10, DCTN2
F-actin capping protein, alpha subunit, domain 1, and Actin filament uncapping: CAPZA2, ENSFCAP00000029374, ENSFCAP00000034093, S100B, CARMIL1
Axoneme assembly, and Dynein heavy chain 3, AAA+ lid domain: DRC1, DNAH6, ZMYND10, DNAI1, SPAG6, CFAP58, CFAP65, DRC7, CCDC40, DNALI1, CFAP300, DNAH2, CFAP43, DNAAF1, TTC29, TTC21A, DNAH1, ARMC2, CCDC103, CCDC39, RAB44, PIH1D3, XIRP1, SPTBN5, CFAP44, MPC1L, IQCD, RSPH4A, DNAAF4, DNAL1, TCTE3, SPEF2, DPCD, SPATA46, CCDC65, HYDIN, LOC101091040, C22orf23, RSPH9, TOPAZ1, TTC12, DNAH3, LRRC6, DNAAF5, RSPH1, SPAG1, GAS8, CADM4, DNAH11, QRICH2, ENSFCAP00000061427, SYTL2
Mixed, incl. Axonemal dynein complex assembly, and Cilia- and flagella-associated protein 298: DRC1, ZMYND10, DNAI1, SPAG6, DRC7, CCDC40, DNALI1, CFAP300, DNAAF1, CCDC103, CCDC39, PIH1D3, MPC1L, IQCD, RSPH4A, DNAAF4, DNAL1, TCTE3, SPEF2, DPCD, CCDC65, HYDIN, LOC101091040, C22orf23, RSPH9, TOPAZ1, TTC12, DNAH3, LRRC6, DNAAF5, RSPH1, SPAG1, GAS8, DNAH11, ENSFCAP00000061427
Mixed, incl. Axonemal dynein complex assembly, and Cilia- and flagella-associated protein 298: DRC1, ZMYND10, DNAI1, SPAG6, DRC7, CCDC40, DNALI1, CFAP300, DNAAF1, CCDC103, CCDC39, PIH1D3, MPC1L, IQCD, RSPH4A, DNAAF4, SPEF2, CCDC65, LOC101091040, C22orf23, RSPH9, TTC12, LRRC6, DNAAF5, RSPH1, SPAG1, GAS8, DNAH11, ENSFCAP00000061427
Axonemal dynein complex assembly, and Sperm axoneme assembly: DRC1, ZMYND10, DNAI1, SPAG6, DRC7, CCDC40, DNALI1, CCDC103, CCDC39, PIH1D3, MPC1L, IQCD, RSPH4A, DNAAF4, SPEF2, CCDC65, RSPH9, LRRC6, DNAAF5, RSPH1, SPAG1, GAS8, DNAH11
Mixed, incl. Inner dynein arm assembly, and Sperm tail: ZMYND10, DNAI1, CCDC40, DNALI1, CCDC103, CCDC39, PIH1D3, RSPH4A, DNAAF4, CCDC65, RSPH9, LRRC6, DNAAF5, RSPH1, SPAG1, DNAH11
Inner dynein arm assembly, and Axonemal dynein light chain: ZMYND10, DNALI1, CCDC103, PIH1D3, DNAAF4, LRRC6, DNAAF5, SPAG1
Epithelial cilium movement involved in determination of left/right asymmetry, and Radial spoke: CCDC40, CCDC39, RSPH4A, RSPH9, RSPH1
Mixed, incl. Cilia- and flagella-associated protein 298, and Determination of pancreatic left/right asymmetry: CFAP300, DNAAF1, C22orf23, TTC12, ENSFCAP00000061427
Mixed, incl. MSP (Major sperm protein) domain, and Tctex-1 family: DNAL1, TCTE3, DPCD, HYDIN, TOPAZ1, DNAH3
Mixed, incl. Sperm axoneme assembly, and Dynein heavy chain 3, AAA+ lid domain: DNAH6, CFAP58, CFAP65, DNAH2, CFAP43, TTC29, TTC21A, DNAH1, ARMC2, RAB44, XIRP1, SPTBN5, CFAP44, SPATA46, CADM4, QRICH2, SYTL2
Mixed, incl. Protein of unknown function DUF4795, and Tetratricopeptide repeat protein 21A/21B: CFAP43, TTC29, TTC21A, DNAH1, CFAP44, QRICH2
Protein sumoylation, and Ulp1 protease family, C-terminal catalytic domain: NSD1, PIAS2, RANGAP1, SENP5, RNF4, ZMIZ1, PIAS4, LOC101086141, SENP7, SAE1, UBE2I, M3WWP0_FELCA, TRIM38, UBA2, M3X389_FELCA, KCTD2, SENP6, ENSFCAP00000034943, ENSFCAP00000037622, RANBP2, ENSFCAP00000038427, ENSFCAP00000039419, SENP1, SUMO2, SENP2, SUMO1, PIAS1, LOC101083390, ENSFCAP00000060206
Mixed, incl. Xin repeat, and Inner dynein arm: DNAH6, DNAH2, RAB44, XIRP1, SPTBN5, CADM4, SYTL2
Axonemal microtubule, and Tubulin/FtsZ-like, C-terminal domain: C9orf135, CA2H19orf71, CFAP52, TTC25, TUBB4B, EFHB, CCDC151, ODF2, M3W7J6_FELCA, EFHC2, ARMC3, EFHC1, TUBA1C, STMN4, TUBB2A, CFAP20, CA1H5orf49, CCDC114, FAM166B, C4orf47, TUBB, MEIG1, CC1H1orf158, CCDC173, EFCAB6, TUBA1A, C9orf116, ENSFCAP00000029607, TEKT2, TEKT3, CB3H15orf65, MBD1, ENKUR, TUBA4A, PACRG, IQUB, ENSFCAP00000043103, MNS1, RIBC2, CC1H1orf194, LOC101086027, ARMC4, CFAP126, LOC101086571, SPAG8, WDR90, TEKT1, TUBB4A, EFCAB1
SUMO is proteolytically processed, and PINIT domain: PIAS2, RANGAP1, SENP5, PIAS4, LOC101086141, SENP7, SAE1, UBE2I, M3WWP0_FELCA, UBA2, M3X389_FELCA, KCTD2, SENP6, ENSFCAP00000034943, ENSFCAP00000037622, RANBP2, ENSFCAP00000038427, ENSFCAP00000039419, SENP1, SUMO2, SENP2, SUMO1, PIAS1, LOC101083390
Axonemal microtubule, and Tubulin/FtsZ-like, C-terminal domain: C9orf135, CA2H19orf71, CFAP52, TTC25, TUBB4B, EFHB, CCDC151, ODF2, M3W7J6_FELCA, EFHC2, EFHC1, TUBA1C, STMN4, TUBB2A, CFAP20, CCDC114, FAM166B, TUBB, CC1H1orf158, CCDC173, EFCAB6, TUBA1A, TEKT2, TEKT3, CB3H15orf65, MBD1, ENKUR, TUBA4A, ENSFCAP00000043103, MNS1, RIBC2, CC1H1orf194, LOC101086027, ARMC4, CFAP126, SPAG8, WDR90, TEKT1, TUBB4A
Axonemal microtubule, and Outer dynein arm docking complex: C9orf135, CA2H19orf71, CFAP52, TTC25, TUBB4B, EFHB, CCDC151, M3W7J6_FELCA, EFHC2, EFHC1, TUBA1C, CFAP20, CCDC114, FAM166B, CC1H1orf158, CCDC173, EFCAB6, TEKT2, TEKT3, CB3H15orf65, MBD1, ENKUR, RIBC2, CC1H1orf194, LOC101086027, ARMC4, CFAP126, SPAG8, WDR90, TEKT1
Axonemal microtubule, and Outer dynein arm docking complex: C9orf135, CA2H19orf71, CFAP52, TTC25, CCDC151, M3W7J6_FELCA, EFHC2, EFHC1, CFAP20, CCDC114, FAM166B, CCDC173, EFCAB6, TEKT2, TEKT3, CB3H15orf65, MBD1, ENKUR, RIBC2, CC1H1orf194, LOC101086027, ARMC4, CFAP126, SPAG8, TEKT1
Axonemal microtubule, and Outer dynein arm docking complex: C9orf135, CFAP52, TTC25, CCDC151, EFHC1, CCDC114, CCDC173, TEKT2, TEKT3, CB3H15orf65, MBD1, RIBC2, CC1H1orf194, LOC101086027, ARMC4, CFAP126, SPAG8, TEKT1
Tektin, and Outer dynein arm docking complex: CFAP52, TTC25, CCDC151, EFHC1, CCDC114, TEKT2, TEKT3, MBD1, RIBC2, LOC101086027, ARMC4, CFAP126, TEKT1
Tektin, and RIB43A: CFAP52, EFHC1, TEKT2, TEKT3, RIBC2, LOC101086027, CFAP126, TEKT1
Protein sumoylation: RANGAP1, PIAS4, LOC101086141, SENP7, SAE1, UBE2I, M3WWP0_FELCA, UBA2, M3X389_FELCA, KCTD2, ENSFCAP00000034943, ENSFCAP00000037622, RANBP2, SENP1, SUMO2, SUMO1, PIAS1
Outer dynein arm docking complex: TTC25, CCDC151, CCDC114, MBD1, ARMC4
